# Phosphotransferase system (PTS) - Microvirga terrae
KEGG pathway mtez02060
Organism: Microvirga terrae (Prokaryotes > Bacteria > Alphaproteobacteria > Microvirga)
The steps and any description are KEGG's general ones. This genome's genes are matched to them by orthology.
Only part of this genome's gene assignments is listed here.
Class: Environmental Information Processing > Membrane transport

The phosphoenolpyruvate (PEP)-dependent phosphotransferase system (PTS) is a major mechanism used by bacteria for uptake of carbohydrates, particularly hexoses, hexitols, and disaccharides, where the source of energy is from PEP. The PTS consists of two general components, enzyme I (EI) and histidine phosphocarrier protein (HPr), and of membrane-bound sugar specific permeases (enzymes II). Each enzyme II (EII) complex consists of one or two hydrophobic integral membrane domains (domains C and D) and two hydrophilic domains (domains A and B). EII complexes may exist as distinct proteins or as a single multidomain protein. The PTS catalyzes the uptake of carbohydrates and their conversion into their respective phosphoesters during transport. There are four successive phosphoryl transfers in the PTS. Initial autophosphorylation of EI, using PEP as a substrate, is followed by transfer of the phosphoryl group from EI to HPr. EIIA catalyzes the self-phosphoryl transfer from HPr after which the phosphoryl group is transferred to histidine or cysteine residues of EIIB. The sugar is transported through the membrane-bound EIIC and is phosphorylated by the appropriate sugar-specific EIIB.

[Interactions and regulation (reference wiring, genes placed by orthology)]
* D-Mannose is linked to HPT29_024535 [manXa] (relation type not given).
* HPT29_024535 [manXa] is linked to D-Mannose 6-phosphate (relation type not given).

[Genes]
* HPT29_024535: PTS sugar transporter subunit IIA [K02793; EC 2.7.1.191]
* ptsP (HPT29_002980): phosphoenolpyruvate--protein phosphotransferase [K08484; EC 2.7.3.9]
